Protein translocation > mitochondrion > outer mitochondrion membrane SAM insertion system
Musa acuminata, MapMan bin assignment (PLAZA 5.0)

Identifier: 23.2.2
Parent bin: Protein translocation > mitochondrion
Child terms with annotated genes: Protein translocation > mitochondrion > outer mitochondrion membrane SAM insertion system > component SAM/Tob55 (2); Protein translocation > mitochondrion > outer mitochondrion membrane SAM insertion system > component Metaxin (1)

Protein translocation > mitochondrion > outer mitochondrion membrane SAM insertion system > component SAM/Tob55 (2):
Ma04_g19250, Ma05_g14180

Protein translocation > mitochondrion > outer mitochondrion membrane SAM insertion system > component Metaxin (1):
Ma01_g09020
